# Acylcarnitine 4-oxopentanoylcarnitine (SMP0123334, PW124790)

Organism: Homo sapiens
Category: Metabolic

## Reactions among these elements
1. Malonyl-CoA => Acetyl-CoA + Carbon dioxide; catalysed by Malonyl-CoA decarboxylase, mitochondrial (MLYCD)
2. Acetyl-CoA + L-Carnitine <=> L-Acetylcarnitine + Coenzyme A; catalysed by Carnitine O-acetyltransferase (CRAT)
3. L-Acetylcarnitine + L-Carnitine => Acetyl-CoA + Coenzyme A; catalysed by Carnitine O-acetyltransferase (CRAT)
4. Acetyl-CoA => Malonyl-CoA; catalysed by Acetyl-CoA carboxylase 1 (ACACA)

## Proteins
Carnitine O-palmitoyltransferase 1, liver isoform (CPT1A, P50416); Long-chain fatty acid transport protein 1 (SLC27A1, Q6PCB7); Mitochondrial carnitine/acylcarnitine carrier protein (SLC25A20, O43772); Long-chain-fatty-acid--CoA ligase 1 (ACSL1, P33121); Acetyl-CoA carboxylase 1 (ACACA, Q13085); Malonyl-CoA decarboxylase, mitochondrial (MLYCD, O95822); Carnitine O-palmitoyltransferase 2, mitochondrial (CPT2, P23786); Carnitine O-acetyltransferase (CRAT, P43155); Transporter

## Genes in the diagram
SLC22A5

## Compounds and other labels in the diagram
Acetyl-CoA; Adenosine monophosphate; Adenosine triphosphate; Biotin; Carbon dioxide; Coenzyme A; Fatty Acids; L-Acetylcarnitine; L-Carnitine; Magnesium; Malonyl-CoA; Manganese; Pyrophosphate

## Description
4-oxopentanoylcarnitine is an acylcarnitine. The general role of acylcarnitines is to transport acyl-groups, organic acids and fatty acids, from the cytoplasm into the mitochondria so that they can be broken down to produce energy. As part of this process, 4-oxopentanoic acid is first transported into the cell via the long-chain fatty acid transport protein 1 (FATP1). Once inside the cell it undergoes a reaction to form an acyl-CoA derivative called 4-oxopentanoyl-CoA. This reaction is facilitated by the long-chain fatty-acid CoA ligase 1 protein, which adds a CoA moiety to appropriate acyl groups. Many acyl-CoA groups will then further react with other zwitterionic compounds such as carnitine (to form acylcarnitines) and amino acids (to form acyl amides). The carnitine needed to form acylcarnitines inside the cell is transported into the cell by the organic cation/carnitine transporter 2. In forming an acylcarnitine derivative, 4-oxopentanoyl-CoA reacts with L-carnitine to form 4-oxopentanoylcarnitine. This reaction is catalyzed by carnitine O-palmitoyltransferase. This enzyme resides in the mitochondrial outer membrane. While this reaction takes place, the 4-oxopentanoylcarnitine is moved into the mitochondrial intermembrane space. Following the reaction, the newly synthesized acylcarnitine is transported into the mitochondrial matrix by a mitochondrial carnitine/acylcarnitine carrier protein found in the mitochondrial inner membrane. Once in the matrix, 4-oxopentanoylcarnitine can react with the carnitine O-palmitoyltransferase 2 enzyme found in the mitochondrial inner membrane to once again form 4-oxopentanoyl-CoA and L-carnitine. 4-oxopentanoyl-CoA then enters into the mitochondrial beta-oxidation pathway to form aceytl-CoA. Acetyl-CoA can go on to enter the TCA cycle, or it can react with L-carnitine to form L-acetylcarnitine in a reaction catalyzed by Carnitine O-acetyltransferase. This reaction can occur in both directions, and L-acetylcarnitine and CoA can react to form acetyl-CoA and L-carnitine in certain circumstances. Finally, acetyl-CoA in the cytosol can be catalyzed by acetyl-CoA carboxylase 1 to form malonyl-CoA, which inhibits the action of carnitine O-palmitoyltransferase 1, thereby preventing 4-oxopentanoylcarnitine from forming and thereby preventing it from being transported into the mitochondria.

## References
PMID 1607358, PMID 8584017, PMID 14702039, PMID 12189492, PMID 7892212